Nicotinate and nicotinamide metabolism - Paenibacillus yonginensis
KEGG pathway pyg00760
Organism: Paenibacillus yonginensis (Prokaryotes > Bacteria > Bacilli > Paenibacillus)
The steps and any description are KEGG's general ones. This genome's genes are matched to them by orthology.
Class: Metabolism > Metabolism of cofactors and vitamins

NAD biosynthesis, aspartate => quinolinate => NAD (module M00115, complete in this genome):
1) L-Aspartate => Iminoaspartate. L-Aspartate + Oxygen <=> Iminoaspartate + Hydrogen peroxide (R00481, EC 1.4.3.16). Catalysed by L-aspartate oxidase: AWM70_18770.
2) Iminoaspartate => Quinolinate. Quinolinate + 2 H2O + Orthophosphate <=> Iminoaspartate + Glycerone phosphate (R04292, EC 2.5.1.72). Catalysed by quinolinate synthase: AWM70_18775.
3) Quinolinate => Nicotinate D-ribonucleotide. Nicotinate D-ribonucleotide + Diphosphate + CO2 <=> Quinolinate + 5-Phospho-alpha-D-ribose 1-diphosphate (R03348, EC 2.4.2.19). Catalysed by nicotinate-nucleotide pyrophosphorylase (carboxylating): AWM70_18765.
4) Nicotinate D-ribonucleotide <=> Deamino-NAD+. ATP + Nicotinate D-ribonucleotide <=> Diphosphate + Deamino-NAD+ (R03005, EC 2.7.7.18). Catalysed by nicotinate-nucleotide adenylyltransferase: nadD (AWM70_11820).
5) Deamino-NAD+ => NAD+. ATP + Deamino-NAD+ + Ammonia <=> AMP + Diphosphate + NAD+ (R00189, EC 6.3.1.5). Catalysed by NAD+ synthase: AWM70_21970.

Further reactions:
* Nicotinate D-ribonucleotide <=> Nicotinate. Nicotinate D-ribonucleotide + Diphosphate + ADP + Orthophosphate <=> Nicotinate + 5-Phospho-alpha-D-ribose 1-diphosphate + ATP + H2O + H+ (R01724, EC 6.3.4.21). Catalysed by nicotinate phosphoribosyltransferase: AWM70_05405.
* Nicotinate D-ribonucleoside <=> Nicotinate. Nicotinate D-ribonucleoside + Orthophosphate <=> Nicotinate + alpha-D-Ribose 1-phosphate + H+ (R02295, EC 2.4.2.1). Catalysed by purine-nucleoside phosphorylase: AWM70_10110; purine-nucleoside phosphorylase: AWM70_01655.
* Nicotinamide D-ribonucleotide <=> NAD+. ATP + Nicotinamide D-ribonucleotide <=> Diphosphate + NAD+ (R00137, EC 2.7.7.18). Catalysed by nicotinate-nucleotide adenylyltransferase: nadD.
* NAD+ => NADP+. ATP + NAD+ <=> ADP + NADP+ (R00104, EC 2.7.1.23). Catalysed by NAD+ kinase: ppnK (AWM70_14555).
* NAD+ => Nicotinamide. NAD+ + Histone N6-acetyl-L-lysine + H2O <=> Nicotinamide + Histone-L-lysine + O-Acetyl-ADP-ribose + H+ (R10633, EC 2.3.1.286). Catalysed by NAD-dependent protein deacetylase/lipoamidase: AWM70_13040.
* NAD+ => Nicotinamide. NAD+ + Protein N6-acetyl-L-lysine + H2O <=> Nicotinamide + Protein lysine + O-Acetyl-ADP-ribose + H+ (R10634, EC 2.3.1.286). Catalysed by NAD-dependent protein deacetylase/lipoamidase: AWM70_13040.
* Nicotinamide-beta-riboside <=> Nicotinamide. Nicotinamide-beta-riboside + Orthophosphate <=> Nicotinamide + alpha-D-Ribose 1-phosphate (R02294, EC 2.4.2.1). Catalysed by purine-nucleoside phosphorylase: AWM70_10110; purine-nucleoside phosphorylase: AWM70_01655.

Modules complete in this genome:
* NAD biosynthesis, aspartate => quinolinate => NAD (M00115)
